L-glutamate biosynthesis via GLT pathway in Colletotrichum plurivorum

Class: Amino-acid biosynthesis. Proteins placed by automatic annotation (unreviewed entries).

Sub-pathway: L-glutamate from 2-oxoglutarate and L-glutamine (NAD(+) route)
Step 1 of 1: glutamate synthase (NADH) (EC 1.4.1.14). Genes: CPLU01_06955 (A0A8H6KGD8)
  2 L-glutamate + NAD(+) = L-glutamine + 2-oxoglutarate + NADH + H(+) [RHEA:13753]
